Organism: Donghicola tyrosinivorans. Proteins placed by automatic annotation (unreviewed entries).

Member: phosphogluconate dehydratase (EC 4.2.1.12). Genes: edd (CLV74_101382, A0A2T0X5N7)
  6-phospho-D-gluconate = 2-dehydro-3-deoxy-6-phospho-D-gluconate + H2O [RHEA:17277]

Pathway: Entner-Doudoroff pathway (carbohydrate metabolism) in Donghicola tyrosinivorans.
